Pyridoxal 5'-phosphate biosynthesis in Ktedonosporobacter rubrisoli

Class: Cofactor biosynthesis. Proteins placed by automatic annotation (unreviewed entries).

Member: pyridoxal 5'-phosphate synthase (glutamine hydrolyzing) (EC 4.3.3.6). Genes: pdxS (EPA93_33105, A0A4V0YZQ6)
  aldehydo-D-ribose 5-phosphate + D-glyceraldehyde 3-phosphate + L-glutamine = pyridoxal 5'-phosphate + L-glutamate + phosphate + 3 H2O + H(+) [RHEA:31507]
Member: pyridoxal 5'-phosphate synthase (glutamine hydrolyzing) (EC 4.3.3.6); glutaminase (EC 3.5.1.2). Genes: pdxT (EPA93_33100, A0A4P6JYM5)
  aldehydo-D-ribose 5-phosphate + D-glyceraldehyde 3-phosphate + L-glutamine = pyridoxal 5'-phosphate + L-glutamate + phosphate + 3 H2O + H(+) [RHEA:31507]
  L-glutamine + H2O = L-glutamate + NH4(+) [RHEA:15889]
